Organism: Terriglobus roseus DSM 18391. Proteins placed by automatic annotation (unreviewed entries).

Sub-pathway: S-adenosyl-L-methionine from L-methionine
Step 1 of 1: methionine adenosyltransferase (EC 2.5.1.6). Genes: metK (Terro_3617, I3ZKR3)
  L-methionine + ATP + H2O = S-adenosyl-L-methionine + phosphate + diphosphate [RHEA:21080]

Pathway: S-adenosyl-L-methionine biosynthesis (amino-acid biosynthesis) in Terriglobus roseus DSM 18391.
